Lipopolysaccharide biosynthesis - Luteimonas sp. JM171
KEGG pathway luj00540
Organism: Luteimonas sp. JM171 (Prokaryotes > Bacteria > other Gammaproteobacteria > Luteimonas)
Genes are placed on KEGG's reference pathway by orthology. The organism may not use every step.
Only part of this genome's gene assignments is listed here.
Class: Metabolism > Glycan biosynthesis and metabolism

[Reactions]
- UDP-2,3-bis(3-hydroxytetradecanoyl)glucosamine => Lipid X. UDP-2,3-bis(3-hydroxytetradecanoyl)glucosamine + H2O <=> UMP + Lipid X (R04549, EC 3.6.1.54). Catalysed by UDP-2,3-diacylglucosamine hydrolase: BGP89_00550.
- UDP-2,3-bis(3-hydroxytetradecanoyl)glucosamine + Lipid X => Lipid A disaccharide. UDP-2,3-bis(3-hydroxytetradecanoyl)glucosamine + Lipid X <=> UDP + Lipid A disaccharide (R04606, EC 2.4.1.182). Catalysed by lipid-A-disaccharide synthase: BGP89_13755.
